Candidatus Methanomethylophilus alvi Mx1201

Carbohydrate-active enzymes of this genome, by CAZy family (locus or protein name [GenBank protein]).
Taxonomy ID: 1236689
Lineage: cellular organisms; Archaea; Methanobacteriati; Thermoplasmatota; Thermoplasmata; Methanomassiliicoccales; Methanomethylophilaceae; Methanomethylophilus; Methanomethylophilus alvi
GlycosylTransferases (GT) in 12 proteins

GT2
  MMALV_00910 [AGI84848.1]
  MMALV_00760 [AGI84833.1]
  MMALV_05320 [AGI85273.1]
  MMALV_00660 (fragment) [AGI84823.1]
GT2+GT4
  MMALV_00980 [AGI84855.1]
GT4
  MMALV_00580 [AGI84815.1]
  MMALV_00590 [AGI84816.1]
  MMALV_00790 [AGI84836.1]
GT29+GT111+GT8
  MMALV_05390 [AGI85280.1]